AGORA2 Lactobacillus mali KCTC 3596 DSM 20444: Lysine metabolism
Organism: Lactobacillus mali KCTC 3596 DSM 20444
5 reactions and 4 genes.
Reactions are grouped by the subsystem they have in other AGORA2 strains.

- 2-Oxoglutarate + N6-Acetyl-LL-2,6-diaminoheptanedioate <-> N Acetyl L 2 amino 6 oxopimelate + L-glutamate in the cytoplasm. Acetyl-L,L-diaminopimelate aminotransferase (EC 2.6.1.-), encoded by FD00_RS05835. MetaNetX MNXR36038.
- Water + N6-Acetyl-LL-2,6-diaminoheptanedioate -> LL-2,6-Diaminoheptanedioate + Acetate in the cytoplasm. N-acetyl-L,L-diaminopimelate deacetylase irreversible, encoded by FD00_RS05520.
- LL-2,6-Diaminoheptanedioate <-> meso-2,6-Diaminoheptanedioate in the cytoplasm. diaminopimelate epimerase (EC 5.1.1.7), encoded by FD00_RS03490. MetaNetX MNXR1432.
- meso-2,6-Diaminoheptanedioate + proton -> Carbon dioxide + L-lysine in the cytoplasm. diaminopimelate decarboxylase (EC 4.1.1.20), encoded by FD00_RS04860. MetaNetX MNXR1430.
- L-2-Amino-6-oxopimelate -> Water + proton + 2,3,4,5-Tetrahydrodipicolinate in the cytoplasm. L-2-Amino-6-oxopimelate conversion to 2,3,4,5-Tetrahydrodipicolinate (spontaneous), no gene assigned. MetaNetX MNXR15641.

Genes: FD00_RS05835, FD00_RS05520, FD00_RS04860, FD00_RS03490